# Mycoplasmopsis phocirhinis 852

Carbohydrate-active enzymes of this genome, by CAZy family (locus or protein name [GenBank protein]).
Taxonomy ID: 142650
Lineage: cellular organisms; Bacteria; Bacillati; Mycoplasmatota; Mycoplasmoidales; Metamycoplasmataceae; Mycoplasmopsis
GlycosylTransferases (GT) in 1 proteins

GT4
  EG856_01905 [QBF34671.1]